Tricarboxylic acid cycle in Myroides guanonis

Class: Carbohydrate metabolism. Proteins placed by automatic annotation (unreviewed entries).

Sub-pathway: (S)-malate from fumarate
Step 1 of 1: fumarate hydratase (EC 4.2.1.2). Genes: fumC (SAMN04487893_11322, A0A1I3TGV5)
  (S)-malate = fumarate + H2O [RHEA:12460]

Sub-pathway: oxaloacetate from (S)-malate (quinone route)
Step 1 of 1: malate dehydrogenase (quinone) (EC 1.1.5.4). Genes: mqo (SAMN04487893_107107, A0A1I3RCK5)
  (S)-malate + a quinone = a quinol + oxaloacetate [RHEA:46012]

Sub-pathway: isocitrate from oxaloacetate
Step 1 of 2: citrate synthase (unknown stereospecificity) (EC 2.3.3.16); citrate (Si)-synthase (EC 2.3.3.1). Genes: SAMN04487893_1026 (A0A1I3M2M7)
  oxaloacetate + acetyl-CoA + H2O = citrate + CoA + H(+) [RHEA:16845]
Step 2 of 2: aconitate hydratase (EC 4.2.1.3). Genes: SAMN04487893_10310 (A0A1I3N973), SAMN04487893_11254 (A0A1I3T2M4)
  citrate = D-threo-isocitrate [RHEA:10336]

Sub-pathway: succinate from succinyl-CoA (ligase route)
Step 1 of 1: succinate--CoA ligase (ADP-forming) (EC 6.2.1.5); succinate--CoA ligase (GDP-forming) (EC 6.2.1.4). Genes: sucC (SAMN04487893_10772, A0A1I3R7R2), sucD (SAMN04487893_11652, A0A1I3U8F1)
  succinate + ATP + CoA = succinyl-CoA + ADP + phosphate [RHEA:17661]
  GTP + succinate + CoA = succinyl-CoA + GDP + phosphate [RHEA:22120]
